# Lysine biosynthesis - Methanopyrus kandleri
KEGG pathway mka00300
Organism: Methanopyrus kandleri (Prokaryotes > Archaea > Methanobacteriota > Methanopyrus)
Genes are placed on KEGG's reference pathway by orthology. The organism may not use every step.
Class: Metabolism > Amino acid metabolism

[Lysine biosynthesis, succinyl-DAP pathway, aspartate => lysine (module M00016, complete in this genome)]
(1) L-Aspartate => 4-Phospho-L-aspartate. ATP + L-Aspartate <=> ADP + 4-Phospho-L-aspartate (R00480, EC 2.7.2.4). Catalysed by aspartate kinase: lysC (MK0109).
(2) 4-Phospho-L-aspartate => L-Aspartate 4-semialdehyde. L-Aspartate 4-semialdehyde + Orthophosphate + NADP+ <=> 4-Phospho-L-aspartate + NADPH + H+ (R02291, EC 1.2.1.11). Catalysed by aspartate-semialdehyde dehydrogenase: asd (MK1389).
(3) L-Aspartate 4-semialdehyde => (2S,4S)-4-Hydroxy-2,3,4,5-tetrahydrodipicolinate. L-Aspartate 4-semialdehyde + Pyruvate <=> (2S,4S)-4-Hydroxy-2,3,4,5-tetrahydrodipicolinate + H2O (R10147, EC 4.3.3.7). Catalysed by 4-hydroxy-tetrahydrodipicolinate synthase: dapA (MK1607).
(4) (2S,4S)-4-Hydroxy-2,3,4,5-tetrahydrodipicolinate => 2,3,4,5-Tetrahydrodipicolinate. 2,3,4,5-Tetrahydrodipicolinate + NAD+ + H2O <=> (2S,4S)-4-Hydroxy-2,3,4,5-tetrahydrodipicolinate + NADH + H+ (R04198, EC 1.17.1.8). Catalysed by 4-hydroxy-tetrahydrodipicolinate reductase: dapB (MK1422). Alternatively: 2,3,4,5-Tetrahydrodipicolinate + NADP+ + H2O <=> (2S,4S)-4-Hydroxy-2,3,4,5-tetrahydrodipicolinate + NADPH + H+ (R04199, EC 1.17.1.8). Catalysed by 4-hydroxy-tetrahydrodipicolinate reductase: dapB.
(5) 2,3,4,5-Tetrahydrodipicolinate => N-Succinyl-2-L-amino-6-oxoheptanedioate. Succinyl-CoA + 2,3,4,5-Tetrahydrodipicolinate + H2O <=> CoA + N-Succinyl-2-L-amino-6-oxoheptanedioate (R04365, EC 2.3.1.117). Catalysed by 2,3,4,5-tetrahydropyridine-2,6-dicarboxylate N-succinyltransferase: dapD (MK0435).
(6) N-Succinyl-2-L-amino-6-oxoheptanedioate <=> N-Succinyl-LL-2,6-diaminoheptanedioate. N-Succinyl-LL-2,6-diaminoheptanedioate + 2-Oxoglutarate <=> N-Succinyl-2-L-amino-6-oxoheptanedioate + L-Glutamate (R04475, EC 2.6.1.17). Catalysed by acetylornithine/N-succinyldiaminopimelate aminotransferase: argD (MK1606).
(7) N-Succinyl-LL-2,6-diaminoheptanedioate => LL-2,6-Diaminoheptanedioate. N-Succinyl-LL-2,6-diaminoheptanedioate + H2O <=> Succinate + LL-2,6-Diaminoheptanedioate (R02734, EC 3.5.1.18). Catalysed by succinyl-diaminopimelate desuccinylase: MK1581.
(8) LL-2,6-Diaminoheptanedioate <=> meso-2,6-Diaminoheptanedioate (R02735, EC 5.1.1.7). Catalysed by diaminopimelate epimerase: dapF (MK0434).
(9) meso-2,6-Diaminoheptanedioate => L-Lysine. meso-2,6-Diaminoheptanedioate <=> L-Lysine + CO2 (R00451, EC 4.1.1.20). Catalysed by diaminopimelate decarboxylase: lysA (MK0483).

[Further reactions]
- 2-Oxoglutarate + Acetyl-CoA => (R)-2-Hydroxybutane-1,2,4-tricarboxylate. Acetyl-CoA + H2O + 2-Oxoglutarate <=> (R)-2-Hydroxybutane-1,2,4-tricarboxylate + CoA (R00271, EC 2.3.3.14). Catalysed by methanogen homocitrate synthase: leuA (MK1209).
- (R)-2-Hydroxybutane-1,2,4-tricarboxylate <=> (Z)-But-1-ene-1,2,4-tricarboxylate. (R)-2-Hydroxybutane-1,2,4-tricarboxylate <=> (Z)-But-1-ene-1,2,4-tricarboxylate + H2O (R03444, EC 4.2.1.114). Catalysed by methanogen homoaconitase large subunit: leuC_2 (MK1208); methanogen homoaconitase small subunit: leuD_2 (MK1206).
- (Z)-But-1-ene-1,2,4-tricarboxylate <=> Homoisocitrate. Homoisocitrate <=> (Z)-But-1-ene-1,2,4-tricarboxylate + H2O (R04371, EC 4.2.1.114). Catalysed by methanogen homoaconitase large subunit: leuC_2; methanogen homoaconitase small subunit: leuD_2.
- Homoisocitrate <=> 2-Oxoadipate. Homoisocitrate + NAD+ <=> 2-Oxoadipate + CO2 + NADH + H+ (R01934, EC 1.1.1.87). Catalysed by methanogen homoisocitrate dehydrogenase: leuB_2 (MK1215).
- meso-2,6-Diaminoheptanedioate => UDP-N-acetylmuramoyl-L-alanyl-gamma-D-glutamyl-meso-2,6-diaminopimelate. ATP + UDP-N-acetylmuramoyl-L-alanyl-D-glutamate + meso-2,6-Diaminoheptanedioate <=> ADP + Orthophosphate + UDP-N-acetylmuramoyl-L-alanyl-gamma-D-glutamyl-meso-2,6-diaminopimelate (R02788, EC 6.3.2.13). Catalysed by UDP-N-acetylmuramoyl-L-alanyl-D-glutamate--2,6-diaminopimelate ligase: murE_1 (MK0752).
- L-Homoserine <=> L-Aspartate 4-semialdehyde. L-Homoserine + NAD+ <=> L-Aspartate 4-semialdehyde + NADH + H+ (R01773, EC 1.1.1.3). Catalysed by homoserine dehydrogenase: thrA (MK1554).
- L-Homoserine <=> L-Aspartate 4-semialdehyde. L-Homoserine + NADP+ <=> L-Aspartate 4-semialdehyde + NADPH + H+ (R01775, EC 1.1.1.3). Catalysed by homoserine dehydrogenase: thrA.

[Modules complete in this genome]
- Lysine biosynthesis, succinyl-DAP pathway, aspartate => lysine (M00016)
- 2-Oxocarboxylic acid chain extension, 2-oxoglutarate => 2-oxoadipate => 2-oxopimelate => 2-oxosuberate (M00608)
